L-arginine biosynthesis in Faecalibacterium prausnitzii L2-6

Class: Amino-acid biosynthesis. Proteins placed by automatic annotation (unreviewed entries).

Sub-pathway: N(2)-acetyl-L-ornithine from L-glutamate
Step 1 of 4: amino-acid N-acetyltransferase (EC 2.3.1.1); glutamate N-acetyltransferase (EC 2.3.1.35). Genes: argJ (FP2_28130, D4K1E7)
  L-glutamate + acetyl-CoA = N-acetyl-L-glutamate + CoA + H(+) [RHEA:24292]
  N(2)-acetyl-L-ornithine + L-glutamate = N-acetyl-L-glutamate + L-ornithine [RHEA:15349]
Step 2 of 4: acetylglutamate kinase (EC 2.7.2.8). Genes: argB (FP2_28140, D4K1E8)
  N-acetyl-L-glutamate + ATP = N-acetyl-L-glutamyl 5-phosphate + ADP [RHEA:14629]
Step 3 of 4: N-acetyl-gamma-glutamyl-phosphate reductase (EC 1.2.1.38). Genes: argC (FP2_28120, D4K1E6)
  N-acetyl-L-glutamate 5-semialdehyde + phosphate + NADP(+) = N-acetyl-L-glutamyl 5-phosphate + NADPH + H(+) [RHEA:21588]
Step 4 of 4: acetylornithine transaminase (EC 2.6.1.11). Genes: argD (FP2_28160, D4K1E9)
  N(2)-acetyl-L-ornithine + 2-oxoglutarate = N-acetyl-L-glutamate 5-semialdehyde + L-glutamate [RHEA:18049]

Sub-pathway: carbamoyl phosphate from bicarbonate
Step 1 of 1: carbamoyl-phosphate synthase (glutamine-hydrolyzing) (EC 6.3.5.5). Genes: carA (FP2_15430, D4JYC4)
  hydrogencarbonate + L-glutamine + 2 ATP + H2O = carbamoyl phosphate + L-glutamate + 2 ADP + phosphate + 2 H(+) [RHEA:18633]
  L-glutamine + H2O = L-glutamate + NH4(+) [RHEA:15889]
Step 1 of 1: carbamoyl-phosphate synthase (glutamine-hydrolyzing) (EC 6.3.5.5); carbamoyl-phosphate synthase (ammonia) (EC 6.3.4.16). Genes: carB (FP2_15440, D4JYC5)
  hydrogencarbonate + L-glutamine + 2 ATP + H2O = carbamoyl phosphate + L-glutamate + 2 ADP + phosphate + 2 H(+) [RHEA:18633]
  hydrogencarbonate + NH4(+) + 2 ATP = carbamoyl phosphate + 2 ADP + phosphate + 2 H(+) [RHEA:18029]

Sub-pathway: L-arginine from L-ornithine and carbamoyl phosphate
Step 2 of 3: argininosuccinate synthase (EC 6.3.4.5). Genes: argG (FP2_28090, D4K1E3)
  L-citrulline + L-aspartate + ATP = 2-(N(omega)-L-arginino)succinate + AMP + diphosphate + H(+) [RHEA:10932]
Step 3 of 3: argininosuccinate lyase (EC 4.3.2.1). Genes: argH (FP2_28110, D4K1E5)
  2-(N(omega)-L-arginino)succinate = fumarate + L-arginine [RHEA:24020]

Not placed at a step:
Other members. Genes: argR (FP2_07800, D4K4D7)
